L-kynurenine degradation in Paracoccus lichenicola

Class: Amino-acid degradation. Proteins placed by automatic annotation (unreviewed entries).

Sub-pathway: L-alanine and anthranilate from L-kynurenine
Step 1 of 1: kynureninase (EC 3.7.1.3). Genes: kynU (GIY56_09075, A0A6L6HPT8)
  L-kynurenine + H2O = anthranilate + L-alanine + H(+) [RHEA:16813]
  3-hydroxy-L-kynurenine + H2O = 3-hydroxyanthranilate + L-alanine + H(+) [RHEA:25143]
